Chorismate biosynthesis in Desulfocapsa sulfexigens DSM 10523

Class: Metabolic intermediate biosynthesis. Proteins placed by automatic annotation (unreviewed entries).

Sub-pathway: chorismate from D-erythrose 4-phosphate and phosphoenolpyruvate
Step 2 of 7: 3-dehydroquinate synthase (EC 4.2.3.4). Genes: aroB (UWK_02285, M1PGR0)
  7-phospho-2-dehydro-3-deoxy-D-arabino-heptonate = 3-dehydroquinate + phosphate [RHEA:21968]
Step 3 of 7: 3-dehydroquinate dehydratase (EC 4.2.1.10). Genes: aroD (UWK_00232, M1P527)
  3-dehydroquinate = 3-dehydroshikimate + H2O [RHEA:21096]
Step 4 of 7: shikimate dehydrogenase (NADP(+)) (EC 1.1.1.25). Genes: aroE (UWK_00231, M1PJX6)
  shikimate + NADP(+) = 3-dehydroshikimate + NADPH + H(+) [RHEA:17737]
Step 5 of 7: shikimate kinase (EC 2.7.1.71). Genes: aroK (UWK_03187, M1NJG8), aroK (UWK_00287, M1P596), aroK (UWK_01684, M1P9A0)
  shikimate + ATP = 3-phosphoshikimate + ADP + H(+) [RHEA:13121]
Step 6 of 7: 3-phosphoshikimate 1-carboxyvinyltransferase (EC 2.5.1.19). Genes: aroA (UWK_00230, M1PAJ5)
  3-phosphoshikimate + phosphoenolpyruvate = 5-O-(1-carboxyvinyl)-3-phosphoshikimate + phosphate [RHEA:21256]
Step 7 of 7: chorismate synthase (EC 4.2.3.5). Genes: aroC (UWK_01685, M1P431), aroC (UWK_01482, M1P8S1)
  5-O-(1-carboxyvinyl)-3-phosphoshikimate = chorismate + phosphate [RHEA:21020]
